One subsystem of EMBL GEMs Micromonospora sediminicola DSM 45794, a genome-scale metabolic model of Micromonospora sediminicola DSM 45794: 31 reactions and 18 genes.
The model file names no subsystems; reactions are grouped by the subsystem or pathway that their identifiers have in BiGG, VMH, KEGG or MetaCyc, so a group may be only a fragment of its pathway.

1. Acetoacetate transport via proton symport
   Acetoacetate [extracellular space] + H+ [extracellular space] <=> Acetoacetate [cytosol] + H+ [cytosol]

2. Acetaldehyde reversible transport
   Acetaldehyde [extracellular space] <=> Acetaldehyde [cytosol]
   Genes: none (spontaneous)

3. D arabinose reversible transport
   D Arabinose [extracellular space] <=> D Arabinose [cytosol]

4. L arganine reversible transport via proton symport
   L-Arginine [extracellular space] + H+ [extracellular space] => L-Arginine [cytosol] + H+ [cytosol]
   Genes: WP_091569447.1

5. ARGtiDF
   L-Arginine [extracellular space] <=> L-Arginine [cytosol]
   Genes: WP_091569447.1

6. Butyrate transport via proton symport, reversible
   Butyrate (n-C4:0) [extracellular space] + H+ [extracellular space] <=> Butyrate (n-C4:0) [cytosol] + H+ [cytosol]

7. Benzoate transport (diffusion)
   Benzoate [extracellular space] <=> Benzoate [cytosol]
   Genes: none (spontaneous)

8. CAATPS
   ATP [cytosol] + 2 Calcium [cytosol] + H2O [cytosol] => ADP [cytosol] + Phosphate [cytosol] + 2 Calcium [extracellular space] + H+ [extracellular space]
   Genes: WP_091567570.1

9. CO2 transporter via diffusion
   CO2 [extracellular space] <=> CO2 [cytosol]
   Genes: none (spontaneous)

10. Deoxyribose transport via ABC system
   ATP [cytosol] + H2O [cytosol] + Deoxyribose [extracellular space] => ADP [cytosol] + H+ [cytosol] + Phosphate [cytosol] + Deoxyribose [cytosol]

11. Ethanolamine transport via diffusion  extracellular
   Ethanolamine [extracellular space] <=> Ethanolamine [cytosol]

12. Formate transport via diffusion
   Formate [extracellular space] <=> Formate [cytosol]

13. Guanine reversible transport via proton symport
   Guanine [extracellular space] + H+ [extracellular space] => Guanine [cytosol] + H+ [cytosol]
   Genes: WP_091572658.1

14. H2O transport via diffusion
   H2O [extracellular space] <=> H2O [cytosol]
   Genes: WP_091581106.1 (can also be spontaneous)

15. H2St
   Hydrogen sulfide [extracellular space] <=> Hydrogen sulfide [cytosol]
   Genes: none (spontaneous)

16. Hypoxanthine reversible transport via proton symport
   H+ [extracellular space] + Hypoxanthine [extracellular space] => H+ [cytosol] + Hypoxanthine [cytosol]
   Genes: WP_091572658.1

17. Potassium reversible transport  via proton symport
   H+ [extracellular space] + Potassium [extracellular space] => H+ [cytosol] + Potassium [cytosol]
   Genes: WP_091569542.1 or (WP_091569542.1 and WP_091576923.1)

18. LYStiDF
   L-Lysine [extracellular space] <=> L-Lysine [cytosol]
   Genes: WP_091569447.1

19. Sodium proton antiporter  HNA is 11
   Sodium [cytosol] + H+ [extracellular space] => H+ [cytosol] + Sodium [extracellular space]
   Genes: WP_091577591.1 or WP_091578353.1 or WP_091579782.1 or WP_091579789.1 or WP_091579794.1 or WP_091579797.1 or WP_091583987.1

20. Ammonia reversible transport
   Ammonium [extracellular space] <=> Ammonium [cytosol]
   Genes: WP_091580329.1 (can also be spontaneous)

21. NMN permease
   NMN [extracellular space] => NMN [cytosol]
   Genes: WP_091577986.1

22. NO transport (diffusion)
   Nitric oxide [extracellular space] <=> Nitric oxide [cytosol]

23. O2 transport  diffusion
   O2 [extracellular space] <=> O2 [cytosol]
   Genes: none (spontaneous)

24. Pantothenate reversible transport via proton symport
   H+ [extracellular space] + (R)-Pantothenate [extracellular space] <=> H+ [cytosol] + (R)-Pantothenate [cytosol]
   Genes: WP_091567986.1

25. L proline reversible transport via proton symport
   H+ [extracellular space] + L-Proline [extracellular space] <=> H+ [cytosol] + L-Proline [cytosol]
   Genes: WP_091572762.1

26. Pyridoxine transport via diffusion
   Pyridoxine [extracellular space] <=> Pyridoxine [cytosol]

27. Spermidine transport out via proton antiport
   Spermidine [cytosol] + H+ [extracellular space] => H+ [cytosol] + Spermidine [extracellular space]

28. Succinate transport via proton symport
   H+ [extracellular space] + Succinate [extracellular space] <=> H+ [cytosol] + Succinate [cytosol]
   Genes: WP_091578183.1

29. Xanthosine transport in via proton symport
   H+ [extracellular space] + Xanthosine [extracellular space] <=> H+ [cytosol] + Xanthosine [cytosol]

30. Ornithine transport via diffusion
   Ornithine [extracellular space] <=> Ornithine [cytosol]
   Genes: WP_091569447.1

31. Putrescine/ornithine antiporter
   Ornithine [cytosol] + Putrescine [extracellular space] <=> Putrescine [cytosol] + Ornithine [extracellular space]

Genes: WP_091569447.1, WP_091567570.1, WP_091572658.1, WP_091581106.1, WP_091569542.1, WP_091576923.1, WP_091577591.1, WP_091578353.1, WP_091579782.1, WP_091579789.1, WP_091579794.1, WP_091579797.1, WP_091583987.1, WP_091580329.1, WP_091577986.1, WP_091567986.1, WP_091572762.1, WP_091578183.1

Subsystem: Transport, extracellular